L-histidine biosynthesis in Mucilaginibacter ginsenosidivorans

Class: Amino-acid biosynthesis. Proteins placed by automatic annotation (unreviewed entries).

Sub-pathway: L-histidine from 5-phospho-alpha-D-ribose 1-diphosphate
Step 1 of 9: ATP phosphoribosyltransferase (EC 2.4.2.17). Genes: hisG (FRZ54_13720, A0A5B8UWU2)
  1-(5-phospho-beta-D-ribosyl)-ATP + diphosphate = 5-phospho-alpha-D-ribose 1-diphosphate + ATP [RHEA:18473]
Step 3 of 9: phosphoribosyl-AMP cyclohydrolase (EC 3.5.4.19); phosphoribosyl-ATP diphosphatase (EC 3.6.1.31). Genes: hisI (FRZ54_13680, A0A5B8UXA9)
  1-(5-phospho-beta-D-ribosyl)-5'-AMP + H2O = 1-(5-phospho-beta-D-ribosyl)-5-[(5-phospho-beta-D-ribosylamino)methylideneamino]imidazole-4-carboxamide [RHEA:20049]
  1-(5-phospho-beta-D-ribosyl)-ATP + H2O = 1-(5-phospho-beta-D-ribosyl)-5'-AMP + diphosphate + H(+) [RHEA:22828]
Step 4 of 9: 1-(5-phosphoribosyl)-5-[(5-phosphoribosylamino)methylideneamino]imidazole-4-carboxamide isomerase (EC 5.3.1.16). Genes: hisA (FRZ54_13695, A0A5B8UY11)
  1-(5-phospho-beta-D-ribosyl)-5-[(5-phospho-beta-D-ribosylamino)methylideneamino]imidazole-4-carboxamide = 5-[(5-phospho-1-deoxy-D-ribulos-1-ylimino)methylamino]-1-(5-phospho-beta-D-ribosyl)imidazole-4-carboxamide [RHEA:15469]
Step 5 of 9: imidazole glycerol-phosphate synthase (EC 4.3.2.10). Genes: hisF (FRZ54_13690, A0A5B8UX16)
  5-[(5-phospho-1-deoxy-D-ribulos-1-ylimino)methylamino]-1-(5-phospho-beta-D-ribosyl)imidazole-4-carboxamide + L-glutamine = D-erythro-1-(imidazol-4-yl)glycerol 3-phosphate + 5-amino-1-(5-phospho-beta-D-ribosyl)imidazole-4-carboxamide + L-glutamate + H(+) [RHEA:24793]
Step 5 of 9: imidazole glycerol-phosphate synthase (EC 4.3.2.10); glutaminase (EC 3.5.1.2). Genes: hisH (FRZ54_13700, A0A5B8UYZ3)
  5-[(5-phospho-1-deoxy-D-ribulos-1-ylimino)methylamino]-1-(5-phospho-beta-D-ribosyl)imidazole-4-carboxamide + L-glutamine = D-erythro-1-(imidazol-4-yl)glycerol 3-phosphate + 5-amino-1-(5-phospho-beta-D-ribosyl)imidazole-4-carboxamide + L-glutamate + H(+) [RHEA:24793]
  L-glutamine + H2O = L-glutamate + NH4(+) [RHEA:15889]
Step 6 of 9: imidazoleglycerol-phosphate dehydratase (EC 4.2.1.19); histidinol-phosphatase (EC 3.1.3.15). Genes: hisB (FRZ54_13705, A0A5B8UWQ7)
  D-erythro-1-(imidazol-4-yl)glycerol 3-phosphate = 3-(imidazol-4-yl)-2-oxopropyl phosphate + H2O [RHEA:11040]
  L-histidinol phosphate + H2O = L-histidinol + phosphate [RHEA:14465]
Step 7 of 9: histidinol-phosphate transaminase (EC 2.6.1.9). Genes: hisC (FRZ54_13710, A0A5B8UXF1)
  L-histidinol phosphate + 2-oxoglutarate = 3-(imidazol-4-yl)-2-oxopropyl phosphate + L-glutamate [RHEA:23744]
Step 9 of 9: histidinol dehydrogenase (EC 1.1.1.23). Genes: hisD (FRZ54_13715, A0A5B8UXB8)
  L-histidinol + 2 NAD(+) + H2O = L-histidine + 2 NADH + 3 H(+) [RHEA:20641]
